Receptor: GHSR
Organism: Sus scrofa
Protein name: Growth hormone secretagogue receptor type 1

Ligands in cell-cell communication lists:
CORT: listed by ConnectomeDB2025; inferred from the human pair; PMID 11227737
GHRH (Somatoliberin): listed by ConnectomeDB2025; inferred from the human pair; PMID 19088192
GHRL (Appetite-regulating hormone): listed by ConnectomeDB2025; inferred from the human pair; PMID 10604470, 11227737, 11314756, 12907757, 15905359, 21402696
LEAP2 (Liver-expressed antimicrobial peptide 2): listed by ConnectomeDB2025; inferred from the human pair; PMID 29233536